Pathway: insulin signaling pathway
Species: Heterocephalus glaber
Database: Rat Genome Database Pathway Ontology annotations
Description: Insulin, the peptide hormone secreted by pancreatic beta cells, plays essential roles in glucose and energy homeostasis. Insulin signaling activates two main intracellular pathways to regulate carbohydrate and fat metabolism and to prompt glucose absorption in insulin sensitive tissues such as skeletal muscle and adipocytes. Deregulation of the pathway has been associated with a number of conditions, primarily diabetes.
Identifier: PW:0000143
Parent terms: is a peptide and protein hormone signaling pathway; part of energy homeostasis pathway; part of glucose homeostasis pathway
Child terms with annotated genes: altered insulin signaling pathway (2)
Evidence codes: ISO sequence orthology

Genes annotated directly (28):
- Akt1 (AKT serine/threonine kinase 1): ISO from PID; ISO from SMPDB
- Enpp1 (ectonucleotide pyrophosphatase/phosphodiesterase 1): ISO PMID:17347799
- Grb10 (growth factor receptor bound protein 10): ISO from PID; ISO PMID:17347799
- Grb14 (growth factor receptor bound protein 14): ISO from PID; ISO PMID:17347799; ISO PMID:9748281
- Grb2 (growth factor receptor bound protein 2): ISO from PID; ISO from SMPDB; ISO PMID:12891559
- Hras (HRas proto-oncogene, GTPase): ISO from PID; ISO from SMPDB
- Ins (insulin): ISO from PID; ISO from SMPDB; ISO PMID:17347799
- Insr (insulin receptor): ISO from PID; ISO from SMPDB; ISO PMID:12850498; 1 more
- Irs1 (insulin receptor substrate 1): ISO from PID; ISO from SMPDB; ISO PMID:12850498; 1 more
- Irs2 (insulin receptor substrate 2): ISO from SMPDB; ISO PMID:12850498; ISO PMID:23055040
- Irs4 (insulin receptor substrate 4): ISO PMID:23055040
- Pdpk1 (3-phosphoinositide dependent protein kinase 1): ISO from PID; ISO from SMPDB
- Pik3r1 (phosphoinositide-3-kinase regulatory subunit 1): ISO from PID; ISO PMID:12891559
- Prkca (protein kinase C alpha): ISO PMID:17347799
- Prkcb (protein kinase C beta): ISO PMID:17347799
- Prkcg (protein kinase C gamma): ISO PMID:17347799
- Prkcq (protein kinase C theta): ISO PMID:17347799
- Ptpn1 (protein tyrosine phosphatase non-receptor type 1): ISO from PID; ISO PMID:12850498; ISO PMID:17347799
- Ptpn11 (protein tyrosine phosphatase non-receptor type 11): ISO from PID; ISO PMID:12891559
- Ptprf (protein tyrosine phosphatase receptor type F): ISO PMID:17347799; ISO PMID:7711057
- Sh2b2 (SH2B adaptor protein 2): ISO from PID; ISO PMID:17347799
- Shc1 (SHC adaptor protein 1): ISO from PID; ISO from SMPDB; ISO PMID:17347799
- Socs1 (suppressor of cytokine signaling 1): ISO PMID:17010638
- Socs3 (suppressor of cytokine signaling 3): ISO PMID:17010638
- Socs6 (suppressor of cytokine signaling 6): ISO PMID:17010638
- Socs7 (suppressor of cytokine signaling 7): ISO PMID:17010638
- Sos1 (SOS Ras/Rac guanine nucleotide exchange factor 1): ISO from PID; ISO from SMPDB; ISO PMID:12891559
- Sos2 (SOS Ras/Rho guanine nucleotide exchange factor 2): ISO PMID:12891559

Genes annotated directly: ISO from PID (29):
- Akt2 (AKT serine/threonine kinase 2)
- Cav1 (caveolin 1)
- Cbl (Cbl proto-oncogene)
- Dok1 (docking protein 1)
- Eif4ebp1 (eukaryotic translation initiation factor 4E binding protein 1)
- Exoc1 (exocyst complex component 1)
- Exoc2 (exocyst complex component 2)
- Exoc3 (exocyst complex component 3)
- Exoc4 (exocyst complex component 4)
- Exoc5 (exocyst complex component 5)
- Exoc6 (exocyst complex component 6)
- Exoc7 (exocyst complex component 7)
- F2rl2 (coagulation factor II thrombin receptor like 2)
- Foxo3 (forkhead box O3)
- Inpp5d (inositol polyphosphate-5-phosphatase D)
- Nck1 (NCK adaptor protein 1)
- Nck2 (NCK adaptor protein 2)
- Pard6a (par-6 family cell polarity regulator alpha)
- Pik3ca (phosphatidylinositol-4,5-bisphosphate 3-kinase catalytic subunit alpha)
- Prkci (protein kinase C iota)
- Prkcz (protein kinase C zeta)
- Ptpra (protein tyrosine phosphatase receptor type A)
- Rapgef1 (Rap guanine nucleotide exchange factor 1)
- Rasa1 (RAS p21 protein activator 1)
- Rhoq (ras homolog family member Q)
- Rps6kb1 (ribosomal protein S6 kinase B1)
- Sgk1 (serum/glucocorticoid regulated kinase 1)
- Sorbs1 (sorbin and SH3 domain containing 1)
- Trip10 (thyroid hormone receptor interactor 10)

Genes annotated directly: ISO from SMPDB (7):
Map2k1, Slc2a4, Mapk1, Pik3r6, Raf1, Map2k2, Pik3cg
